Organism: Tenacibaculum dicentrarchi AY7486TD, genome GCA_001483385.1 (Bacteroidota); 21 of 21 orthologous groups of one pathway present.

- RpsA, Ribosomal protein S1 (COG0539): AUW17_06235 (ALU74885.1, 591 aa)
- RpsB, Ribosomal protein S2 (COG0052): AUW17_01670 (ALU74060.1, 253 aa)
- RpsC, Ribosomal protein S3 (COG0092): AUW17_08430 (ALU75287.1, 241 aa)
- RpsD, Ribosomal protein S4 or related protein (COG0522): AUW17_04100 (ALU74497.1, 201 aa)
- RpsE, Ribosomal protein S5 (COG0098): AUW17_04065 (ALU74490.1, 173 aa)
- RpsF, Ribosomal protein S6 (COG0360): AUW17_05725 (ALU74798.1, 113 aa)
- RpsG, Ribosomal protein S7 (COG0049): AUW17_08475 (ALU75296.1, 158 aa)
- RpsH, Ribosomal protein S8 (COG0096): AUW17_04050 (ALU74487.1, 132 aa)
- RpsI, Ribosomal protein S9 (COG0103): AUW17_01675 (ALU74061.1, 128 aa)
- RpsJ, Ribosomal protein S10 (COG0051): AUW17_08465 (ALU75294.1, 101 aa)
- RpsK, Ribosomal protein S11 (COG0100): AUW17_04095 (ALU74496.1, 128 aa)
- RpsL, Ribosomal protein S12 (COG0048): AUW17_08480 (ALU75297.1, 124 aa)
- RpsM, Ribosomal protein S13 (COG0099): AUW17_04090 (ALU74495.1, 121 aa)
- RpsN, Ribosomal protein S14 (COG0199): AUW17_08395 (ALU75280.1, 89 aa)
- RpsO, Ribosomal protein S15P/S13E (COG0184): AUW17_02120 (ALU74141.1, 89 aa)
- RpsP, Ribosomal protein S16 (COG0228): AUW17_11175 (ALU75775.1, 165 aa)
- RpsQ, Ribosomal protein S17 (COG0186): AUW17_08415 (ALU75284.1, 85 aa)
- RpsR, Ribosomal protein S18 (COG0238): AUW17_05730 (ALU74799.1, 100 aa)
- RpsS, Ribosomal protein S19 (COG0185): AUW17_08440 (ALU75289.1, 92 aa)
- RpsT, Ribosomal protein S20 (COG0268): AUW17_01485 (ALU74023.1, 83 aa)
- RpsU, Ribosomal protein S21 (COG0828): AUW17_09390 (ALU75463.1, 65 aa)

Pathway or system: Ribosome 30S subunit.
